Organism: Chondrus crispus
Source: MapMan bin assignment (Mercator4 X4, Ensembl Plants 39)

Genes assigned to this bin (1):
- CHC_T00000519001 (hypothetical protein)

MapMan bin: Protein modification > phosphorylation > atypical kinase families > RIO kinase
Identifier: 18.8.7.2
Parent bin: Protein modification > phosphorylation > atypical kinase families
